AGORA2 Anaerosporobacter mobilis DSM 15930: Reactions with no subsystem
Organism: Anaerosporobacter mobilis DSM 15930
6 reactions and 8 genes.

1. ATP synthase (four protons for one ATP), EC 3.6.3.14
   ADP [cytosol] + 4 H+ [extracellular space] + phosphate [cytosol] => ATP [cytosol] + H2O [cytosol] + 3 H+ [cytosol]
   Genes: BUB90_RS10135 and BUB90_RS10155 and BUB90_RS10175 and BUB90_RS10170 and BUB90_RS10165 and BUB90_RS10160 and unknown genes
   MetaNetX MNXR81785

2. cytochrome oxidase bd (ubiquinol-8: 2 protons), EC 1.10.3.14
   2 H+ [cytosol] + 0.5 O2 [cytosol] + Ubiquinol-8 [cytosol] => H2O [cytosol] + 2 H+ [extracellular space] + Ubiquinone-8 [cytosol]
   Genes: unknown genes and BUB90_RS02065 and unknown genes
   MetaNetX MNXR55178

3. NADH dehydrogenase (menaquinone-8 & 0 protons), EC 1.6.5.3
   H+ + Menaquinone 8 + NADH => Menaquinol 8 + NAD+  (cytosol)
   Genes: BUB90_RS14005
   MetaNetX MNXR83428

4. NADH dehydrogenase (ubiquinone-8 ), EC 1.6.5.3
   H+ + NADH + Ubiquinone-8 => NAD+ + Ubiquinol-8  (cytosol)
   Genes: BUB90_RS14005
   MetaNetX MNXR83430

5. NADH dehydrogenase (demethylmenaquinone-8 & 0 protons), EC 1.6.5.3
   2-Demethylmenaquinone 8 + H+ + NADH => 2-Demethylmenaquinol 8 + NAD+  (cytosol)
   Genes: BUB90_RS14005
   MetaNetX MNXR26765

6. bio1
   0.0030965 10-Formyltetrahydrofolate + 0.0030965 2-Demethylmenaquinone 8 + 0.0030965 5-Methyltetrahydrofolate + 0.0030965 acyl carrier protein + 0.025011 Peptidoglycan polymer (n subunits) + 0.0030965 Adenosylcobalamin + 0.42793 L-alanine + 0.0030965 S-Adenosyl-L-methionine + 0.2467 L-arginine + 0.20083 L-asparagine + 0.20083 L-aspartate + 40.1102 ATP + 0.0030965 calcium(2+) + 0.0030965 Chloride + 0.010648 cardiolipin (tetraoctadecanoyl, n-C18:0) + 0.010648 cardiolipin (14-methyl-hexadecanoyl, anteiso-C17) + 0.010648 cardiolipin (15-methyl-hexadecanoyl, iso-C17) + 0.0030965 CoA + 0.0030965 Co2+ + 0.084104 CTP + 0.0030965 Cu2+ + 0.076147 L-cysteine + 0.02083 dATP + 0.011216 dCTP + 0.011216 dGTP + DNA replication + 0.02083 dTTP + 0.0030965 FAD + 0.0030965 Fe2+ + 0.0030965 Fe3+ + 0.21909 L-glutamine + 0.21909 L-glutamate + 0.50987 Glycine + 0.001806 glycerol teichoic acid (n=45), linked, unsubstituted + 0.001806 glycerol teichoic acid (n=45), linked, D-ala substituted + 0.001806 glycerol teichoic acid (n=45), linked, glucose substituted + 0.0030965 Reduced glutathione + 0.13541 GTP + 35.5403 H2O + 0.079264 L-histidine + 0.2418 L-isoleucine + 0.0030965 potassium + 0.37539 L-leucine + 0.28544 L-lysine + 0.1278 L-methionine + 0.0030965 magnesium + 0.0030965 Mn2+ + 0.0030965 Menaquinone 8 + 0.0030965 NAD+ + 0.0030965 NADP+ + 0.010648 phosphatidylethanolamine (dioctadecanoyl, n-C18:0) + 0.010648 Phosphatidylethanolamine (14-methyl-hexadecanoyl, anteiso-C17) + 0.010648 Phosphatidylethanolamine (15-methyl-hexadecanoyl, iso-C17) + 0.010648 Phosphatidylglycerol (dioctadecanoyl, n-C18:0) + 0.010648 Phosphatidylglycerol (14-methyl-hexadecanoyl, anteiso-C17) + 0.010648 Phosphatidylglycerol (15-methyl-hexadecanoyl, iso-C17) + 0.15452 L-phenylalanine + 0.0030965 Protoheme + 0.18435 L-proline + Protein biosynthesis + 0.0030965 Putrescine + 0.0030965 Pyridoxal 5-phosphate + 0.0030965 Ubiquinone-8 + 0.0030965 Riboflavin + RNA transcription + 0.17946 L-serine + 0.0030965 Siroheme + 0.0030965 sulfate + 0.0030965 Spermidine + 0.001885 minor teichoic acid (acetylgalactosamine glucose phosphate, n=30) + 0.0030965 5,6,7,8-Tetrahydrofolate + 0.0030965 Thiamine diphosphate + 0.21107 L-threonine + 0.047202 L-tryptophan + 0.12068 L-tyrosine + 0.025011 Undecaprenyl diphosphate + 0.090832 UTP + 0.35223 L-valine + 0.0030965 Zinc => 0.025011 Peptidoglycan polymer (n-1 subunits) + 40 ADP + 0.0030965 apoprotein + Produced biomass + 0.0030965 Cobinamide + 0.0030965 5,6-Dimethylbenzimidazole + 40 H+ + 39.9969 phosphate + 0.48461 Diphosphate  (cytosol)

Genes: BUB90_RS10135, BUB90_RS10155, BUB90_RS10175, BUB90_RS10170, BUB90_RS10165, BUB90_RS10160, BUB90_RS02065, BUB90_RS14005